Degradation of flavonoids - Flavobacterium commune
KEGG pathway fcm00946
Organism: Flavobacterium commune (Prokaryotes > Bacteria > Bacteroidota > Flavobacterium)
Projected from a reference pathway through KEGG orthologs, so not all of it need apply to this organism.
Class: Metabolism > Biosynthesis of other secondary metabolites

Reactions
* Daidzin => Daidzein. Daidzin + H2O <=> Daidzein + beta-D-Glucose (R13051, EC 3.2.1.21). Catalysed by beta-glucosidase: BIW12_02565, BIW12_10500, BIW12_11645, BIW12_12945.
* Genistin => Genistein. Genistin + H2O <=> Genistein + beta-D-Glucose (R13052, EC 3.2.1.21). Catalysed by beta-glucosidase: BIW12_02565, BIW12_10500, BIW12_11645, BIW12_12945.
* Rutin => Isoquercitrin. Rutin + H2O <=> Isoquercitrin + beta-L-Rhamnose (R13063, EC 3.2.1.40). Catalysed by alpha-L-rhamnosidase: BIW12_01815, BIW12_05340, BIW12_07045, BIW12_07145, BIW12_07165.
* Isoquercitrin => Quercetin. Isoquercitrin + H2O <=> Quercetin + beta-D-Glucose (R13065, EC 3.2.1.21). Catalysed by beta-glucosidase: BIW12_02565, BIW12_10500, BIW12_11645, BIW12_12945.
* Naringin => Naringenin 7-O-beta-D-glucoside. Naringin + H2O <=> Naringenin 7-O-beta-D-glucoside + beta-L-Rhamnose (R13064, EC 3.2.1.40). Catalysed by alpha-L-rhamnosidase: BIW12_01815, BIW12_05340, BIW12_07045, BIW12_07145, BIW12_07165.
* Naringenin 7-O-beta-D-glucoside => Naringenin. Naringenin 7-O-beta-D-glucoside + H2O <=> Naringenin + beta-D-Glucose (R13081, EC 3.2.1.21). Catalysed by beta-glucosidase: BIW12_02565, BIW12_10500, BIW12_11645, BIW12_12945.
